Acute myeloid leukemia - Myotis lucifugus (little brown bat)
KEGG pathway mlf05221
Organism: Myotis lucifugus (little brown bat) (Eukaryotes > Animals > Mammals > Chiroptera)
Derived from the reference map by orthology, which does not show that the pathway is active here.
Class: Human Diseases > Cancer: specific types

Acute myeloid leukemia (AML) is a disease that is characterized by uncontrolled proliferation of clonal neoplastic cells and accumulation in the bone marrow of blasts with an impaired differentiation program. AML accounts for approximately 80% of all adult leukemias and remains the most common cause of leukemia death. Two major types of genetic events have been described that are crucial for leukemic transformation. A proposed necessary first event is disordered cell growth and upregulation of cell survival genes. The most common of these activating events were observed in the RTK Flt3, in N-Ras and K-Ras, in Kit, and sporadically in other RTKs. Alterations in myeloid transcription factors governing hematopoietic differentiation provide second necessary event for leukemogenesis. Transcription factor fusion proteins such as AML-ETO, PML-RARalpha or PLZF-RARalpha block myeloid cell differentiation by repressing target genes. In other cases, the transcription factors themselves are mutated.

Interactions and regulation (reference wiring, genes placed by orthology)
* Key: -> activation, -| inhibition, => induced expression, =| repressed expression, --- binding, -+- dissociation, ..> indirect effect, -/- lost interaction, ... state change.
* KIT -> PIK3CD group (PIK3CD, PIK3CA, PIK3CB, PIK3R3, PIK3R1, PIK3R2, 102419324 [PIK3R1_2_3], 102441522 [PIK3R1_2_3]); GRB2; STAT3/STAT5A/102424720 [STAT5B]
* GRB2 -> SOS2/SOS1
* SOS2/SOS1 -> KRAS/NRAS
* KRAS/NRAS -> PIK3CD group; BRAF/RAF1/ARAF
* PIK3CD group is linked to AKT3/AKT2/102443279 [AKT] via Phosphatidylinositol-3,4,5-trisphosphate
* AKT3/AKT2/102443279 [AKT] -> CHUK/IKBKB/IKBKG; MTOR (phosphorylation)
* AKT3/AKT2/102443279 [AKT] -| BAD (phosphorylation)
* CHUK/IKBKB/IKBKG ..> NFKB1/RELA
* MTOR -> RPS6KB2/RPS6KB1
* MTOR -| EIF4EBP1
* BRAF/RAF1/ARAF -> MAP2K1/MAP2K2 (phosphorylation)
* MAP2K1/MAP2K2 -> MAPK1/MAPK3 (phosphorylation)
* STAT3/STAT5A/102424720 [STAT5B] => PIM1; PIM2
* FLT3 -> PIK3CD group; GRB2; STAT3/STAT5A/102424720 [STAT5B]
* NRAS -> PIK3CD group; BRAF/RAF1/ARAF
* KRAS -> PIK3CD group; BRAF/RAF1/ARAF
* RUNX1 -/- CSF1R; MPO; CSF2; 106699073 [IL3]
* RUNX1/RUNX1T1 => JUP
* JUP => CCND1; MYC; PPARD
* JUP --- TCF7 group (TCF7, TCF7L1, TCF7L2, LEF1)
* RARA/PML => CCNA1/CCNA2; JUP; RARA/ZBTB16; MYC
* RARA/PML =| CEBPE; BCL2A1
* RARA/ZBTB16 => CCNA1/CCNA2; JUP
* RARA/ZBTB16 =| DUSP6

Genes
* PIK3CD (102422649): LOW QUALITY PROTEIN: phosphatidylinositol 4,5-bisphosphate 3-kinase catalytic subunit delta isoform [K00922; EC 2.7.1.153]
* PIK3CA (102433534): phosphatidylinositol 4,5-bisphosphate 3-kinase catalytic subunit alpha isoform isoform X1 [K00922; EC 2.7.1.153]
* PIK3CB (102441064): phosphatidylinositol 4,5-bisphosphate 3-kinase catalytic subunit beta isoform isoform X1 [K00922; EC 2.7.1.153]
* BAD (102437980): bcl2-associated agonist of cell death [K02158]
* BCL2A1 (102441716): bcl-2-related protein A1 [K02162]
* NFKB1 (102435748): nuclear factor NF-kappa-B p105 subunit isoform X1 [K02580]
* TCF7 (102433022): transcription factor 7 isoform X4 [K02620]
* PER2 (102433851): period circadian protein 2 [K02633]
* 102419324: LOW QUALITY PROTEIN: phosphatidylinositol 3-kinase regulatory subunit beta-like [K02649]
* PIK3R3 (102426106): phosphatidylinositol 3-kinase regulatory subunit gamma [K02649]
* PIK3R1 (102427890): phosphatidylinositol 3-kinase regulatory subunit alpha isoform X2 [K02649]
* PIK3R2 (102429230): phosphatidylinositol 3-kinase regulatory subunit beta [K02649]
* 102441522: LOW QUALITY PROTEIN: phosphatidylinositol 3-kinase regulatory subunit beta-like [K02649]
* SOS2 (102437531): son of sevenless homolog 2 isoform X1 [K03099]
* SOS1 (102442926): son of sevenless homolog 1 [K03099]
* GRB2 (102421027): growth factor receptor-bound protein 2 isoform X1 [K04364]
* BRAF (102435241): LOW QUALITY PROTEIN: serine/threonine-protein kinase B-raf [K04365; EC 2.7.11.1]
* RAF1 (102434453): RAF proto-oncogene serine/threonine-protein kinase isoform X1 [K04366; EC 2.7.11.1]
* MAP2K1 (102417411): dual specificity mitogen-activated protein kinase kinase 1 isoform X2 [K04368; EC 2.7.12.2]
* MAP2K2 (102423748): dual specificity mitogen-activated protein kinase kinase 2 [K04369; EC 2.7.12.2]
* MAPK1 (102417755): mitogen-activated protein kinase 1 [K04371; EC 2.7.11.24]
* MAPK3 (102422236): mitogen-activated protein kinase 3 [K04371; EC 2.7.11.24]
* MYC (102426511): myc proto-oncogene protein [K04377]
* CD14 (102425732): monocyte differentiation antigen CD14 [K04391]
* AKT3 (102439923): RAC-gamma serine/threonine-protein kinase isoform X1 [K04456; EC 2.7.11.1]
* AKT2 (102443221): RAC-beta serine/threonine-protein kinase [K04456; EC 2.7.11.1]
* 102443279: leukocyte immunoglobulin-like receptor subfamily A member 6 [K04456; EC 2.7.11.1]
* CHUK (102425603): inhibitor of nuclear factor kappa-B kinase subunit alpha isoform X1 [K04467; EC 2.7.11.10]
* TCF7L1 (102417756): transcription factor 7-like 1 [K04490]
* TCF7L2 (102428683): transcription factor 7-like 2 isoform X5 [K04491]
* LEF1 (102439262): lymphoid enhancer-binding factor 1 isoform X3 [K04492]
* CCND1 (102441858): G1/S-specific cyclin-D1 isoform X1 [K04503]
* PPARD (102434857): peroxisome proliferator-activated receptor delta [K04504]
* RPS6KB2 (102429245): ribosomal protein S6 kinase beta-2 isoform X2 [K04688; EC 2.7.11.1]
* RPS6KB1 (102433676): ribosomal protein S6 kinase beta-1 isoform X1 [K04688; EC 2.7.11.1]
* STAT3 (102422489): signal transducer and activator of transcription 3 isoform X1 [K04692]
* PIM1 (102438580): LOW QUALITY PROTEIN: serine/threonine-protein kinase pim-1 [K04702; EC 2.7.11.1]
* RELA (102424236): transcription factor p65 [K04735]
* 106699073: interleukin 3 [K04736]
* CSF1R (102442629): macrophage colony-stimulating factor 1 receptor isoform X1 [K05090; EC 2.7.10.1]
* KIT (102442787): mast/stem cell growth factor receptor Kit isoform X2 [K05091; EC 2.7.10.1]
* FLT3 (102420687): receptor-type tyrosine-protein kinase FLT3 [K05092; EC 2.7.10.1]
* CSF2 (102428104): granulocyte-macrophage colony-stimulating factor [K05427]
* 102424941: high affinity immunoglobulin gamma Fc receptor I-like [K06498]
* CCNA1 (102427709): cyclin-A1 [K06627]
* CCNA2 (102442533): cyclin-A2 [K06627]
* MTOR (102434974): LOW QUALITY PROTEIN: serine/threonine-protein kinase mTOR [K07203; EC 2.7.11.1]
* EIF4EBP1 (102418433): eukaryotic translation initiation factor 4E-binding protein 1 [K07205]
* IKBKB (102417312): inhibitor of nuclear factor kappa-B kinase subunit beta isoform X4 [K07209; EC 2.7.11.10]
* IKBKG (102436137): NF-kappa-B essential modulator isoform X3 [K07210]
* KRAS (102431999): GTPase KRas isoform X1 [K07827]
* NRAS (102430744): GTPase NRas [K07828]
* RUNX1 (102436751): runt-related transcription factor 1 [K08367]
* RARA (102429033): retinoic acid receptor alpha [K08527]
* PIM2 (102429522): serine/threonine-protein kinase pim-2 [K08806; EC 2.7.11.1]
* ARAF (102420799): serine/threonine-protein kinase A-Raf [K08845; EC 2.7.11.1]
* CEBPE (102420273): CCAAT/enhancer binding protein (C/EBP), epsilon [K10051]
* RUNX1T1 (102429918): protein CBFA2T1 [K10053]
* PML (102430294): protein PML isoform X1 [K10054; EC 2.3.2.-]
* ZBTB16 (102442374): zinc finger and BTB domain-containing protein 16 [K10055]
* JUP (102421982): junction plakoglobin isoform X1 [K10056]
* MPO (102433380): myeloperoxidase [K10789; EC 1.11.2.2]
* STAT5A (102423996): signal transducer and activator of transcription 5A isoform X1 [K11223]
* 102424720: signal transducer and activator of transcription 5B [K11224]
* DUSP6 (102417782): dual specificity protein phosphatase 6 isoform X1 [K21946; EC 3.1.3.16, 3.1.3.48]
